Organism: Candidatus Kinetoplastidibacterium blastocrithidiae TCC012E. Proteins placed by automatic annotation (unreviewed entries).

Sub-pathway: 7,8-dihydrofolate from 2-amino-4-hydroxy-6-hydroxymethyl-7,8-dihydropteridine diphosphate and 4-aminobenzoate
Step 1 of 2: dihydropteroate synthase (EC 2.5.1.15). Genes: BCUE_0377 (M1M342)
  (7,8-dihydropterin-6-yl)methyl diphosphate + 4-aminobenzoate = 7,8-dihydropteroate + diphosphate [RHEA:19949]
Step 2 of 2: tetrahydrofolate synthase (EC 6.3.2.17); dihydrofolate synthase (EC 6.3.2.12). Genes: BCUE_0549 (M1M3R0)
  (6S)-5,6,7,8-tetrahydrofolyl-(gamma-L-Glu)(n) + L-glutamate + ATP = (6S)-5,6,7,8-tetrahydrofolyl-(gamma-L-Glu)(n+1) + ADP + phosphate + H(+) [RHEA:10580]
  7,8-dihydropteroate + L-glutamate + ATP = 7,8-dihydrofolate + ADP + phosphate + H(+) [RHEA:23584]
  (6R)-5,10-methylenetetrahydrofolyl-(gamma-L-Glu)(n) + L-glutamate + ATP = (6R)-5,10-methylenetetrahydrofolyl-(gamma-L-Glu)(n+1) + ADP + phosphate + H(+) [RHEA:51912]
  10-formyltetrahydrofolyl-(gamma-L-Glu)(n) + L-glutamate + ATP = 10-formyltetrahydrofolyl-(gamma-L-Glu)(n+1) + ADP + phosphate + H(+) [RHEA:51904]

Sub-pathway: 5,6,7,8-tetrahydrofolate from 7,8-dihydrofolate
Step 1 of 1: dihydrofolate reductase (EC 1.5.1.3). Genes: BCUE_0311 (M1M2X2)
  (6S)-5,6,7,8-tetrahydrofolate + NADP(+) = 7,8-dihydrofolate + NADPH + H(+) [RHEA:15009]

Not placed at a step:
Other members. Genes: BCUE_0856 (M1ME29)

Pathway: tetrahydrofolate biosynthesis (cofactor biosynthesis) in Candidatus Kinetoplastidibacterium blastocrithidiae TCC012E.
